D-tagatose 6-phosphate degradation in Centipeda infelix ATCC 43532

Class: Carbohydrate metabolism. Proteins placed by automatic annotation (unreviewed entries).

Sub-pathway: D-glyceraldehyde 3-phosphate and glycerone phosphate from D-tagatose 6-phosphate
Step 1 of 2: tagatose-6-phosphate kinase (EC 2.7.1.144). Genes: HMPREF9334_01676 (G5GQZ5)
  D-tagatofuranose 6-phosphate + ATP = D-tagatofuranose 1,6-bisphosphate + ADP + H(+) [RHEA:12420]
